One subsystem of EMBL GEMs Desnuesiella massiliensis mt10, a genome-scale metabolic model of Desnuesiella massiliensis mt10: 62 reactions and 1 gene.
The model file names no subsystems; reactions are grouped by the subsystem or pathway that their identifiers have in BiGG, VMH, KEGG or MetaCyc, so a group may be only a fragment of its pathway.

- 2',3'-Cyclic AMP [extracellular space] <-> 2',3'-Cyclic AMP [periplasm]. 23cAMP transport via diffusion (extracellular to periplasm), no gene assigned.
- 2',3'-Cyclic CMP [extracellular space] <-> 2',3'-Cyclic CMP [periplasm]. 23cCMP transport via diffusion (extracellular to periplasm), no gene assigned.
- 2',3'-Cyclic GMP [extracellular space] <-> 2',3'-Cyclic GMP [periplasm]. 23cGMP transport via diffusion (extracellular to periplasm), no gene assigned.
- 2',3'-Cyclic UMP [extracellular space] <-> 2',3'-Cyclic UMP [periplasm]. 23cUMP transport via diffusion (extracellular to periplasm), no gene assigned.
- N-Acetyl-D-glucosamine [extracellular space] <-> N-Acetyl-D-glucosamine [periplasm]. N-Acetyl-D-glucosamine transport via diffusion (extracellular to periplasm), no gene assigned.
- Acetate [extracellular space] <-> Acetate [periplasm]. Acetate transport via diffusion (extracellular to periplasm), encoded by WP_055667091.1.
- Adenine [extracellular space] <-> Adenine [periplasm]. Adenine transport via diffusion (extracellular to periplasm), no gene assigned.
- Agmatine [extracellular space] <-> Agmatine [periplasm]. Agmatine transport via diffusion (extracellular to periplasm), no gene assigned.
- L-Alanine [extracellular space] <-> L-Alanine [periplasm]. L-alanine transport via diffusion (extracellular to periplasm), no gene assigned.
- L-Aspartate [extracellular space] <-> L-Aspartate [periplasm]. L-aspartate transport via diffusion (extracellular to periplasm), no gene assigned.
- Butyrate (n-C4:0) [extracellular space] <-> Butyrate (n-C4:0) [periplasm]. Butyrate transport via diffusion (extracellular to periplasm), encoded by WP_055667091.1.
- Calcium [extracellular space] <-> Calcium [periplasm]. Calcium (Ca+2) transport via diffusion (extracellular to periplasm) (EC 3.6.3.8), encoded by WP_055667091.1.
- Cadmium [extracellular space] <-> Cadmium [periplasm]. Cadmium (Cd+2) transport via diffusion (extracellular to periplasm), encoded by WP_055667091.1.
- Citrate [extracellular space] <-> Citrate [periplasm]. Citrate transport via diffusion (extracellular to periplasm), no gene assigned.
- Chloride [extracellular space] <-> Chloride [periplasm]. Chloride (Cl-1) transport via diffusion (extracellular to periplasm), encoded by WP_055667091.1.
- CO2 [extracellular space] <-> CO2 [periplasm]. CO2 transport via diffusion (extracellular to periplasm), encoded by WP_055667091.1.
- Co2+ [extracellular space] <-> Co2+ [periplasm]. Cobalt (Co+2) transport via diffusion (extracellular to periplasm), encoded by WP_055667091.1.
- Cu2+ [extracellular space] <-> Cu2+ [periplasm]. Copper (Cu+2) transport via diffusion (extracellular to periplasm), encoded by WP_055667091.1.
- Cu+ [extracellular space] <-> Cu+ [periplasm]. Copper (Cu+1) transport via diffusion (extracellular to periplasm), encoded by WP_055667091.1.
- L-Cysteine [extracellular space] <-> L-Cysteine [periplasm]. L-cysteine transport via diffusion (extracellular to periplasm), no gene assigned.
- Ethanol [extracellular space] <-> Ethanol [periplasm]. Ethanol transport via diffusion (extracellular to periplasm), encoded by WP_055667091.1.
- Fe2+ [extracellular space] <-> Fe2+ [periplasm]. Iron (II) transport via diffusion (extracellular to periplasm), encoded by WP_055667091.1.
- Fe3+ [extracellular space] <-> Fe3+ [periplasm]. Iron (III) transport via diffusion (extracellular to periplasm), encoded by WP_055667091.1.
- Formate [extracellular space] <-> Formate [periplasm]. Formate transport via diffusion (extracellular to periplasm), encoded by WP_055667091.1.
- D-Fructose [extracellular space] <-> D-Fructose [periplasm]. D-fructose transport via diffusion (extracellular to periplasm), no gene assigned.
- Glycerophosphoglycerol [extracellular space] <-> Glycerophosphoglycerol [periplasm]. Glycerophoglycerol transport via diffusion (extracellular to periplasm), no gene assigned.
- D-Galactose [extracellular space] <-> D-Galactose [periplasm]. D-galactose transport via diffusion (extracellular to periplasm), no gene assigned.
- D-Galacturonate [extracellular space] <-> D-Galacturonate [periplasm]. D-galacturonate transport via diffusion (extracellular to periplasm), encoded by WP_055667091.1.
- D-Gluconate [extracellular space] <-> D-Gluconate [periplasm]. D-gluconate transport via diffusion (extracellular to periplasm), no gene assigned.
- D-Glucuronate [extracellular space] <-> D-Glucuronate [periplasm]. D-glucuronat transport via diffusion (extracellular to periplasm), encoded by WP_055667091.1.
- Glycerol [extracellular space] <-> Glycerol [periplasm]. Glycerol transport via diffusion (extracellular to periplasm), encoded by WP_055667091.1.
- Glycine [extracellular space] <-> Glycine [periplasm]. Glycine transport via diffusion (extracellular to periplasm), no gene assigned.
- H2O [extracellular space] <-> H2O [periplasm]. H2O transport via diffusion (extracellular to periplasm), encoded by WP_055667091.1 (can also be spontaneous).
- H2 [extracellular space] <-> H2 [periplasm]. Hydrogen transport via diffusion (extracellular to periplasm), encoded by WP_055667091.1.
- L-Histidine [extracellular space] <-> L-Histidine [periplasm]. L-histidine transport via diffusion (extracellular to periplasm), no gene assigned.
- H+ [extracellular space] <-> H+ [periplasm]. Proton transport via diffusion (extracellular to periplasm), encoded by WP_055667091.1.
- Hexanoate (n-C6:0) [extracellular space] <-> Hexanoate (n-C6:0) [periplasm]. Hexanoate transport via diffusion (extracellular to periplasm), no gene assigned.
- Hypoxanthine [extracellular space] <-> Hypoxanthine [periplasm]. Hypoxanthine transport via diffusion (extracellular to periplasm), encoded by WP_055667091.1.
- Isocitrate [extracellular space] <-> Isocitrate [periplasm]. Citrate transport via diffusion extracellular to periplasm, no gene assigned.
- L-Isoleucine [extracellular space] <-> L-Isoleucine [periplasm]. L-isoleucine transport via diffusion (extracellular to periplasm), encoded by WP_055667091.1.
- Lactose [extracellular space] <-> Lactose [periplasm]. Lactose transport via diffusion (extracellular to periplasm), no gene assigned.
- L-Leucine [extracellular space] <-> L-Leucine [periplasm]. L-leucine transport via diffusion (extracellular to periplasm), encoded by WP_055667091.1.
- L-Lysine [extracellular space] <-> L-Lysine [periplasm]. L-lysine transport via diffusion (extracellular to periplasm), encoded by WP_055667091.1.
- L-Malate [extracellular space] <-> L-Malate [periplasm]. Malate transport via diffusion (extracellular to periplasm), no gene assigned.
- Methanol [extracellular space] <-> Methanol [periplasm]. Methanol transport via diffusion (extracellular to periplasm), encoded by WP_055667091.1.
- Magnesium [extracellular space] <-> Magnesium [periplasm]. Magnesium (Mg+2) transport via diffusion (extracellular to periplasm), encoded by WP_055667091.1.
- Mn2+ [extracellular space] <-> Mn2+ [periplasm]. Manganese (Mn+2) transport via diffusion (extracellular to periplasm), encoded by WP_055667091.1.
- Sodium [extracellular space] <-> Sodium [periplasm]. Sodium transport via diffusion (extracellular to periplasm), encoded by WP_055667091.1.
- Ammonium [extracellular space] <-> Ammonium [periplasm]. Ammonia transport via diffusion (extracellular to periplasm), encoded by WP_055667091.1 (can also be spontaneous).
- Nickel [extracellular space] <-> Nickel [periplasm]. Nickel transport via diffusion (extracellular to periplasm), encoded by WP_055667091.1.
- NMN [extracellular space] <-> NMN [periplasm]. NMN transport via diffusion (extracellular to periplasm), no gene assigned.
- Nitrite [extracellular space] <-> Nitrite [periplasm]. Nitrite transport via diffusion (extracellular to periplasm), encoded by WP_055667091.1.
- Nitrate [extracellular space] <-> Nitrate [periplasm]. Nitrate transport via diffusion (extracellular to periplasm), encoded by WP_055667091.1.
- Phosphate [extracellular space] <-> Phosphate [periplasm]. Phosphate transport via diffusion (extracellular to periplasm), encoded by WP_055667091.1.
- Propionate (n-C3:0) [extracellular space] <-> Propionate (n-C3:0) [periplasm]. Propionate transport via diffusion, encoded by WP_055667091.1.
- Putrescine [extracellular space] <-> Putrescine [periplasm]. Putrescine transport via diffusion (extracellular to periplasm), no gene assigned.
- Pyruvate [extracellular space] <-> Pyruvate [periplasm]. Pyruvate transport via diffusion (extracellular to periplasm), encoded by WP_055667091.1.
- Sulfate [extracellular space] <-> Sulfate [periplasm]. Sulfate transport via diffusion (extracellular to periplasm), encoded by WP_055667091.1.
- Succinate [extracellular space] <-> Succinate [periplasm]. Succinate transport via diffusion (extracellular to periplasm), no gene assigned.
- Trehalose [extracellular space] <-> Trehalose [periplasm]. Trehalose transport via diffusion (extracellular to periplasm), no gene assigned.
- L-Valine [extracellular space] <-> L-Valine [periplasm]. L-valine transport via diffusion (extracellular to periplasm), encoded by WP_055667091.1.
- Zinc [extracellular space] <-> Zinc [periplasm]. Zinc (Zn+2) transport via diffusion (extracellular to periplasm), encoded by WP_055667091.1.

Subsystem: Transport, Outer Membrane Porin